Organism: Borrelia recurrentis A1. Proteins placed by automatic annotation (unreviewed entries).

Sub-pathway: IMP from hypoxanthine
Step 1 of 1: hypoxanthine phosphoribosyltransferase (EC 2.4.2.8). Genes: hpt (BRE_422, B5RRM8)
  IMP + diphosphate = hypoxanthine + 5-phospho-alpha-D-ribose 1-diphosphate [RHEA:17973]
  GMP + diphosphate = guanine + 5-phospho-alpha-D-ribose 1-diphosphate [RHEA:25424]

Pathway: IMP biosynthesis via salvage pathway (purine metabolism) in Borrelia recurrentis A1.
